Pathway: Lysine degradation - Aurantimonas sp. HBX-1
KEGG pathway aub00310
Organism: Aurantimonas sp. HBX-1 (Prokaryotes > Bacteria > Alphaproteobacteria > Aurantimonas)
Derived from the reference map by orthology, which does not show that the pathway is active here.
Only part of this genome's gene assignments is listed here.
Class: Metabolism > Amino acid metabolism

Reactions:
  5-Oxopentanoate <=> Glutarate. 5-Oxopentanoate + NAD+ + H2O <=> Glutarate + NADH + H+ (R02401, EC 1.2.1.20). Catalysed by succinate-semialdehyde dehydrogenase / glutarate-semialdehyde dehydrogenase: LXB15_13065, LXB15_16205.
  Glutarate => Glutaryl-CoA. Glutarate + Succinyl-CoA <=> Glutaryl-CoA + Succinate (R13035, EC 2.8.3.-). Catalysed by glutaryl-CoA transferase: LXB15_13375.
  Glutaryl-CoA => Crotonoyl-CoA. Glutaryl-CoA + Electron-transferring flavoprotein <=> Crotonoyl-CoA + Reduced electron-transferring flavoprotein + CO2 (R02488, EC 1.3.8.6). Catalysed by glutaryl-CoA dehydrogenase: LXB15_08025.
  Crotonoyl-CoA => (S)-3-Hydroxybutanoyl-CoA. (S)-3-Hydroxybutanoyl-CoA <=> Crotonoyl-CoA + H2O (R03026, EC 4.2.1.17). Catalysed by enoyl-CoA hydratase: LXB15_05520; 3-hydroxyacyl-CoA dehydrogenase / enoyl-CoA hydratase / 3-hydroxybutyryl-CoA epimerase: LXB15_15840.
  (S)-3-Hydroxybutanoyl-CoA <=> Acetoacetyl-CoA. (S)-3-Hydroxybutanoyl-CoA + NAD+ <=> Acetoacetyl-CoA + NADH + H+ (R01975, EC 1.1.1.35). Catalysed by 3-hydroxyacyl-CoA dehydrogenase / enoyl-CoA hydratase / 3-hydroxybutyryl-CoA epimerase: LXB15_15840.
  Acetoacetyl-CoA => Acetyl-CoA. 2 Acetyl-CoA <=> CoA + Acetoacetyl-CoA (R00238, EC 2.3.1.9). Catalysed by acetyl-CoA C-acetyltransferase: LXB15_01320, LXB15_02185, LXB15_03410.
  L-Lysine <=> D-Lysine (R00460, EC 5.1.1.10). Catalysed by amino-acid racemase: LXB15_11320.
  [Dihydrolipoyllysine-residue succinyltransferase] S-glutaryldihydrolipoyllysine => Glutaryl-CoA. Glutaryl-CoA + Enzyme N6-(dihydrolipoyl)lysine <=> CoA + [Dihydrolipoyllysine-residue succinyltransferase] S-glutaryldihydrolipoyllysine (R02571, EC 2.3.1.61). Catalysed by 2-oxoglutarate dehydrogenase E2 component (dihydrolipoamide succinyltransferase): odhB (LXB15_19690).
  Enzyme N6-(dihydrolipoyl)lysine => Enzyme N6-(lipoyl)lysine. Enzyme N6-(dihydrolipoyl)lysine + NAD+ <=> Enzyme N6-(lipoyl)lysine + NADH + H+ (R07618, EC 1.8.1.4). Catalysed by dihydrolipoyl dehydrogenase: lpdA (LXB15_09015), lpdA (LXB15_17955), lpdA (LXB15_19705).
